MapMan bin: Protein homeostasis > protein quality control > smallHsp holdase chaperone activities > class-ER protein
Species: Lactuca sativa
Database: MapMan bin assignment (PLAZA 5.0)
Identifier: 19.1.8.12
Parent bin: Protein homeostasis > protein quality control > smallHsp holdase chaperone activities

Genes assigned to this bin (3):
- Lsat_1_v5_gn_8_130841
- Lsat_1_v5_gn_9_81920
- Lsat_1_v5_gn_9_82001
